Organism: Methylocella tundrae. Proteins placed by automatic annotation (unreviewed entries).

Member: thymidylate synthase (EC 2.1.1.45). Genes: thyA (MPC4_80008, A0A8B6MBB1)
  dUMP + (6R)-5,10-methylene-5,6,7,8-tetrahydrofolate = 7,8-dihydrofolate + dTMP [RHEA:12104]

Pathway: dTTP biosynthesis (pyrimidine metabolism) in Methylocella tundrae.
